Menaquinone biosynthesis in Chamaesiphon polymorphus CCALA 037

Class: Quinol/quinone metabolism. Proteins placed by automatic annotation (unreviewed entries).

Member: isochorismate synthase (EC 5.4.4.2). Genes: menF (C7B77_14610, A0A2T1GDI8)
  chorismate = isochorismate [RHEA:18985]
